Menaquinone biosynthesis in Limnohabitans 63ED37-2

Genome GCF_001412535.1 (Betaproteobacteria); 5 of 12 orthologous groups present.

- MenH, 2-succinyl-6-hydroxy-2,4-cyclohexadiene-1-carboxylate synthase (COG0596; EC 4.2.99.20): L63ED372_RS00305 (WP_062401673.1, 265 aa), L63ED372_RS00325 (WP_062401694.1, 327 aa), L63ED372_RS01515 (WP_062402337.1, 325 aa), L63ED372_RS03330 (WP_231624548.1, 323 aa), L63ED372_RS03335 (WP_062403304.1, 299 aa), L63ED372_RS05910 (WP_062404295.1, 313 aa), L63ED372_RS06595 (WP_231624583.1, 283 aa), L63ED372_RS06780 (WP_062404659.1, 447 aa), L63ED372_RS07020 (WP_062404772.1, 301 aa), L63ED372_RS07065 (WP_062404788.1, 272 aa), L63ED372_RS07270 (WP_062404865.1, 288 aa), L63ED372_RS09185 (WP_062405514.1, 275 aa), L63ED372_RS09255 (WP_062407877.1, 304 aa), L63ED372_RS10665 (WP_062405939.1, 267 aa), L63ED372_RS11005 (WP_062407975.1, 315 aa), L63ED372_RS14050 (WP_062406794.1, 242 aa), L63ED372_RS14535 (WP_062408188.1, 303 aa), L63ED372_RS16165 (WP_156343597.1, 296 aa)
- MenE/FadK, O-succinylbenzoic acid-CoA ligase (COG0318; EC 6.2.1.26): L63ED372_RS00315 (WP_062401688.1, 524 aa), L63ED372_RS01005 (WP_062402062.1, 631 aa), L63ED372_RS02255 (WP_062402710.1, 587 aa), L63ED372_RS03735 (WP_062403501.1, 571 aa), L63ED372_RS04920 (WP_062403973.1, 616 aa), L63ED372_RS06945 (WP_062404744.1, 542 aa), L63ED372_RS07995 (WP_062405112.1, 514 aa), L63ED372_RS08435 (WP_062405267.1, 553 aa), L63ED372_RS10625 (WP_062405935.1, 552 aa), L63ED372_RS11320 (WP_062406047.1, 560 aa), L63ED372_RS11440 (WP_062406068.1, 540 aa), L63ED372_RS12265 (WP_062408076.1, 519 aa), L63ED372_RS13395 (WP_062406587.1, 509 aa), L63ED372_RS14720 (WP_062407001.1, 512 aa), L63ED372_RS14770 (WP_062407019.1, 567 aa), L63ED372_RS14810 (WP_062407038.1, 514 aa), L63ED372_RS15685 (WP_062407297.1, 561 aa)
- FadM, 1,4-dihydroxy-2-naphthoyl-CoA hydrolase (COG0824; EC 3.1.2.28): L63ED372_RS04905 (WP_062403966.1, 139 aa), L63ED372_RS05345 (WP_062404115.1, 150 aa), L63ED372_RS06495 (WP_062404528.1, 140 aa), L63ED372_RS06825 (WP_062404679.1, 285 aa), L63ED372_RS07800 (WP_062405048.1, 142 aa)
- Add, 6-amino-6-deoxyfutalosine deaminase (COG1816; EC 3.5.4.40): L63ED372_RS02425 (WP_062402813.1, 349 aa)
- MtnN, Futalosine hydrolase (COG0775; EC 3.2.2.26): L63ED372_RS00425 (WP_062401752.1, 498 aa), L63ED372_RS11315 (WP_062406046.1, 253 aa)
Not found in this genome: MenF (COG1169), MenD (COG1165), MenC (COG1441), MenB (COG0447), MenA (COG1575), MqnA (COG1427), MqnD (COG2107)
